# ERCC1
Organism: Homo sapiens
Evidence: text mining, prediction, high-throughput screens or automatic expansion of pathway diagrams; not curated as such by hand
Identifier: P07992
Protein name: DNA excision repair protein ERCC-1

Text-mined or predicted regulation:
SNAI1 (Zinc finger protein SNAI1) induces transcription of ERCC1 [ExTRI, IntAct, DoRothEA confidence D; PMID 20823140, 25314079]
HMGA2 (High mobility group protein HMGI-C) induces transcription of ERCC1 [ExTRI; PMID 14627817]
Transcription factors without a cited paper, each regulates transcription of ERCC1: ADNP, ARID2, ARID3A, ATF1, ATF3, ATF7, BHLHE40, BRF2, CEBPD, CREB1, CREB3L1, CREM, CTCFL, CUX1, CXXC4, E2F6, ELF1, ELK1, ERG, ETV4, FLI1, FOSL2, FOXJ2, FOXK2, FOXP2, GFI1B, HMGN3, IRF2, JUNB, JUND, KDM5B, KLF1, KLF5, KLF9, MAX, MAZ, MBD3, MNT, MXI1, MYC, MYCN, MYNN, NEUROD1, NFE2, NFE2L2, NR1H2, NR2F2, NR2F6, NR3C1, NRF1, RFX1, RFX5, RUNX1, RXRA, SMAD1, SMAD5, SNAI2, SNAPC4, SOX6, SOX9, SP4, SREBF1, SREBF2, SRF, TBP, TBX21, TCF3, TFDP1, TGIF2, THAP1, TP63, TWIST1, USF1, YY1, ZBED1, ZBTB33, ZBTB7A, ZHX1, ZKSCAN1, ZNF143, ZNF175, ZNF207, ZNF24, ZNF318, ZNF384, ZNF740, ZNF92 [ReMap, DoRothEA confidence D]; BACH2, ELK4 [HOCOMOCO, JASPAR, ReMap, DoRothEA confidence C]; BCL3, MEF2C, POU2F2, STAT3 [ENCODE-distal]; CEBPA, ESR1, FOXP1, GATA2, GATA3, HNF4A, MITF, TFAP2C, TP53, ZNF263 [PAZAR, DoRothEA confidence D]; CTCF, EGR1, ETS1, STAT1 [PAZAR, ReMap, DoRothEA confidence B]; EBF1, IRF4, NFKB1, PAX5, SP1, TCF12, ZEB1 [ENCODE-distal, ReMap, DoRothEA confidence D]; ETV1, GABPA [HOCOMOCO, ReMap, DoRothEA confidence C]; GTF2B, SP2 [ENCODE-proximal, ReMap, DoRothEA confidence D]; HBP1 [ARACNe-GTEx, ReMap, DoRothEA confidence C]; KLF13 [JASPAR, ReMap, DoRothEA confidence C]; MEF2A [ENCODE-distal, HOCOMOCO, ReMap, DoRothEA confidence C]; SPI1 [ENCODE-distal, ENCODE-proximal, PAZAR, DoRothEA confidence D]